DNA replication - Dechloromonas aquae
KEGG pathway daj03030
Organism: Dechloromonas aquae (Prokaryotes > Bacteria > Betaproteobacteria > Dechloromonas)
The steps and any description are KEGG's general ones. This genome's genes are matched to them by orthology.
Only part of this genome's gene assignments is listed here.
Class: Genetic Information Processing > Replication and repair

A complex network of interacting proteins and enzymes is required for DNA replication. Generally, DNA replication follows a multistep enzymatic pathway. At the DNA replication fork, a DNA helicase (DnaB or MCM complex) precedes the DNA synthetic machinery and unwinds the duplex parental DNA in cooperation with the SSB or RPA. On the leading strand, replication occurs continuously in a 5 to 3 direction, whereas on the lagging strand, DNA replication occurs discontinuously by synthesis and joining of short Okazaki fragments. In prokaryotes, the leading strand replication apparatus consists of a DNA polymerase (pol III core), a sliding clamp (beta), and a clamp loader (gamma delta complex). The DNA primase (DnaG) is needed to form RNA primers. Normally, during replication of the lagging-strand DNA template, an RNA primer is removed either by an RNase H or by the 5 to 3 exonuclease activity of DNA pol I, and the DNA ligase joins the Okazaki fragments. In eukaryotes, three DNA polymerases (alpha, delta, and epsilon) have been identified. DNA primase forms a permanent complex with DNA polymerase alpha. PCNA and RFC function as a clamp and a clamp loader. FEN 1 and RNase H1 remove the RNA from the Okazaki fragments and DNA ligase I joins the DNA.

## Genes
  ligA (VX159_09895): DNA ligase (NAD+) [K01972; EC 6.5.1.2]
  dnaB (VX159_09510): replicative DNA helicase [K02314; EC 5.6.2.3]
  dnaG (VX159_02275): DNA primase [K02316; EC 2.7.7.101]
  polA (VX159_15380): DNA polymerase I [K02335; EC 2.7.7.7]
  dnaE (VX159_03330): DNA polymerase III subunit alpha [K02337; EC 2.7.7.7]
  dnaN (VX159_00010): DNA polymerase III subunit beta [K02338; EC 2.7.7.7]
  holA (VX159_13525): DNA polymerase III subunit delta [K02340; EC 2.7.7.7]
  holB (VX159_07985): DNA polymerase III subunit delta' [K02341; EC 2.7.7.7]
  VX159_09550: hypothetical protein [K02342; EC 2.7.7.7]
  dnaX (VX159_04545): DNA polymerase III subunit gamma/tau [K02343; EC 2.7.7.7]
  ssb (VX159_02395): single-strand DNA-binding protein [K03111]
  rnhA (VX159_11295): ribonuclease HI [K03469; EC 3.1.26.4]
  rnhB (VX159_09790): ribonuclease HII [K03470; EC 3.1.26.4]
